One subsystem of Cryptococcus neoformans var. grubii H99 (sysyboom/iCNG99), a genome-scale metabolic model of Cryptococcus neoformans: 726 reactions and 139 genes (part 3 of 3).

558. TO0000033
   Glycine [cytoplasm] -> Glycine [mitochondria]
   Genes: CNAG_03845 or CNAG_04414 or CNAG_03386 or CNAG_01497

559. TI1000033
   H+ [cytoplasm] + Glycine [cytoplasm] -> H+ [extracellular] + Glycine [extracellular]
   Genes: CNAG_01904

560. TO0000033
   Glycine [extracellular] -> Glycine [cytoplasm]
   Genes: CNAG_03845 or CNAG_04414 or CNAG_03386 or CNAG_01497

561. T107
   Glycine [cytoplasm] <-> Glycine [peroxisome]

562. TO1000132
   L-Asparagine [extracellular] + H+ [extracellular] -> L-Asparagine [cytoplasm] + H+ [cytoplasm]
   Genes: CNAG_07367 or CNAG_07902 or CNAG_05345 or CNAG_05737 or CNAG_07449 or CNAG_00597 or CNAG_01118 or CNAG_02539

563. TI1000132
   L-Asparagine [cytoplasm] + H+ [cytoplasm] -> L-Asparagine [extracellular] + H+ [extracellular]
   Genes: CNAG_01904

564. TO0000132
   L-Asparagine [extracellular] -> L-Asparagine [cytoplasm]
   Genes: CNAG_03845 or CNAG_04414 or CNAG_01497

565. TO1000069
   L-Tyrosine [extracellular] + H+ [extracellular] -> L-Tyrosine [cytoplasm] + H+ [cytoplasm]
   Genes: CNAG_07367 or CNAG_07902 or CNAG_05345 or CNAG_05737 or CNAG_07449 or CNAG_00597 or CNAG_01118 or CNAG_02539

566. TI1000069
   L-Tyrosine [cytoplasm] + H+ [cytoplasm] -> L-Tyrosine [extracellular] + H+ [extracellular]
   Genes: CNAG_01904

567. TO0000069
   L-Tyrosine [extracellular] -> L-Tyrosine [cytoplasm]
   Genes: CNAG_03845 or CNAG_04414 or CNAG_01497

568. T132
   L-Tyrosine [cytoplasm] -> L-Tyrosine [mitochondria]

569. TO1000065
   L-Tryptophan [extracellular] + H+ [extracellular] -> L-Tryptophan [cytoplasm] + H+ [cytoplasm]
   Genes: CNAG_07367 or CNAG_07902 or CNAG_05345 or CNAG_05737 or CNAG_07449 or CNAG_00597 or CNAG_01118 or CNAG_02539

570. TI1000065
   L-Tryptophan [cytoplasm] + H+ [cytoplasm] -> L-Tryptophan [extracellular] + H+ [extracellular]
   Genes: CNAG_01904

571. TO0000065
   L-Tryptophan [extracellular] -> L-Tryptophan [cytoplasm]
   Genes: CNAG_03845 or CNAG_04414 or CNAG_01497

572. TO1000066
   L-Phenylalanine [extracellular] + H+ [extracellular] -> L-Phenylalanine [cytoplasm] + H+ [cytoplasm]
   Genes: CNAG_07367 or CNAG_07902 or CNAG_05345 or CNAG_05737 or CNAG_07449 or CNAG_00597 or CNAG_01118 or CNAG_02539

573. TI3002236
   L-Phenylalanine [cytoplasm] + H2O [cytoplasm] + ATP [cytoplasm] -> Orthophosphate [cytoplasm] + L-Phenylalanine [extracellular] + H+ [cytoplasm] + ADP [cytoplasm]
   Genes: CNAG_06909

574. TO0000066
   L-Phenylalanine [extracellular] -> L-Phenylalanine [cytoplasm]
   Genes: CNAG_03845 or CNAG_04414 or CNAG_01497

575. TI1000066
   L-Phenylalanine [cytoplasm] + H+ [cytoplasm] -> L-Phenylalanine [extracellular] + H+ [extracellular]
   Genes: CNAG_01904

576. TO1000054
   L-Serine [extracellular] + H+ [extracellular] -> L-Serine [cytoplasm] + H+ [cytoplasm]
   Genes: CNAG_07367 or CNAG_07902 or CNAG_05345 or CNAG_05737 or CNAG_07449 or CNAG_00597 or CNAG_01118 or CNAG_02539

577. TI1000054
   L-Serine [cytoplasm] + H+ [cytoplasm] -> L-Serine [extracellular] + H+ [extracellular]
   Genes: CNAG_01904

578. TO0000054
   L-Serine [extracellular] -> L-Serine [cytoplasm]
   Genes: CNAG_03845 or CNAG_04414 or CNAG_01497

579. T129
   L-Serine [cytoplasm] <-> L-Serine [mitochondria]

580. T130
   L-Serine [cytoplasm] <-> L-Serine [peroxisome]

581. TO1000053
   L-Glutamine [extracellular] + H+ [extracellular] -> L-Glutamine [cytoplasm] + H+ [cytoplasm]
   Genes: CNAG_07367 or CNAG_07902 or CNAG_05345 or CNAG_05737 or CNAG_07449 or CNAG_00597 or CNAG_01118 or CNAG_02539

582. TI1000053
   L-Glutamine [cytoplasm] + H+ [cytoplasm] -> L-Glutamine [extracellular] + H+ [extracellular]
   Genes: CNAG_01904

583. TO0000053
   L-Glutamine [extracellular] -> L-Glutamine [cytoplasm]
   Genes: CNAG_03845 or CNAG_04414 or CNAG_01497

584. T125
   L-Glutamine [cytoplasm] -> L-Glutamine [mitochondria]

585. TO1000107
   L-Leucine [extracellular] + H+ [extracellular] -> L-Leucine [cytoplasm] + H+ [cytoplasm]
   Genes: CNAG_07367 or CNAG_07902 or CNAG_05345 or CNAG_05737 or CNAG_07449 or CNAG_00597 or CNAG_01118 or CNAG_02539

586. TI1000107
   L-Leucine [cytoplasm] + H+ [cytoplasm] -> L-Leucine [extracellular] + H+ [extracellular]
   Genes: CNAG_01904

587. TO0000107
   L-Leucine [extracellular] -> L-Leucine [cytoplasm]
   Genes: CNAG_03845 or CNAG_04414 or CNAG_01497

588. TO1000154
   H+ [extracellular] + D-Xylose [extracellular] -> H+ [cytoplasm] + D-Xylose [cytoplasm]
   Genes: CNAG_06963 or CNAG_06290 or CNAG_03772 or CNAG_03087

589. TI0000154
   D-Xylose [cytoplasm] -> D-Xylose [extracellular]
   Genes: CNAG_04920 or CNAG_06521 or CNAG_05336 or CNAG_01936 or CNAG_05387 or CNAG_05324 or CNAG_02479

590. TO0000154
   D-Xylose [extracellular] -> D-Xylose [cytoplasm]
   Genes: CNAG_04920 or CNAG_06521 or CNAG_05336 or CNAG_01936 or CNAG_05387 or CNAG_05324 or CNAG_02479 or CNAG_06290

591. TO1000396
   L-Rhamnose [extracellular] + H+ [extracellular] -> L-Rhamnose [cytoplasm] + H+ [cytoplasm]
   Genes: CNAG_06963 or CNAG_03772

592. TI1000396
   L-Rhamnose [cytoplasm] + H+ [cytoplasm] -> L-Rhamnose [extracellular] + H+ [extracellular]
   Genes: CNAG_03438

593. TO1000138
   H+ [extracellular] + D-Mannose [extracellular] -> H+ [cytoplasm] + D-Mannose [cytoplasm]
   Genes: CNAG_06963 or CNAG_03772

594. TI1000138
   H+ [cytoplasm] + D-Mannose [cytoplasm] -> H+ [extracellular] + D-Mannose [extracellular]
   Genes: CNAG_03438

595. TO1000105
   H+ [extracellular] + D-Ribose [extracellular] -> H+ [cytoplasm] + D-Ribose [cytoplasm]
   Genes: CNAG_06963 or CNAG_03772

596. T83
   D-Ribose [cytoplasm] -> D-Ribose [extracellular]

597. TO1000108
   H+ [extracellular] + D-Galactose [extracellular] -> H+ [cytoplasm] + D-Galactose [cytoplasm]
   Genes: CNAG_06963 or CNAG_03772

598. TI1000108
   H+ [cytoplasm] + D-Galactose [cytoplasm] -> H+ [extracellular] + D-Galactose [extracellular]
   Genes: CNAG_03438

599. TO0000108
   D-Galactose [extracellular] -> D-Galactose [cytoplasm]
   Genes: CNAG_06290

600. TR0015555
   Phosphatidylserine [extracellular] <-> Phosphatidylserine [cytoplasm]
   Genes: CNAG_06594

601. TR0015555
   Phosphatidylserine [cytoplasm] <-> Phosphatidylserine [mitochondria]
   Genes: CNAG_06594

602. TR0011455
   Phosphatidylserine [cytoplasm] <-> Phosphatidylserine [mitochondria]
   Genes: CNAG_06594

603. TR0011455
   Phosphatidylserine [extracellular] <-> Phosphatidylserine [cytoplasm]
   Genes: CNAG_06594

604. TI3000293
   Phosphatidylserine [cytoplasm] + H2O [cytoplasm] + ATP [cytoplasm] -> Phosphatidylserine [extracellular] + Orthophosphate [cytoplasm] + H+ [cytoplasm] + ADP [cytoplasm]
   Genes: CNAG_06348 or CNAG_00383 or CNAG_04098 or CNAG_07799 or CNAG_05282 or CNAG_00796 or CNAG_00869 or CNAG_00730 or CNAG_06338

605. TO3001142
   Phosphatidylserine [extracellular] + H2O [cytoplasm] + ATP [cytoplasm] -> Phosphatidylserine [cytoplasm] + Orthophosphate [cytoplasm] + H+ [cytoplasm] + ADP [cytoplasm]
   Genes: CNAG_05282 or CNAG_00383 or CNAG_00796

606. TZ3101419
   Phosphatidylserine [cytoplasm] + H2O [cytoplasm] + ATP [cytoplasm] -> Phosphatidylserine [extracellular] + Orthophosphate [cytoplasm] + H+ [cytoplasm] + ADP [cytoplasm]
   Genes: CNAG_00383

607. TZ3100058
   Phosphatidylserine [extracellular] + H2O [cytoplasm] + ATP [cytoplasm] -> Phosphatidylserine [cytoplasm] + Orthophosphate [cytoplasm] + H+ [cytoplasm] + ADP [cytoplasm]
   Genes: CNAG_05282 or CNAG_00383

608. TZ3101370
   Phosphatidylserine [cytoplasm] + H2O [cytoplasm] + ATP [cytoplasm] -> Phosphatidylserine [extracellular] + Orthophosphate [cytoplasm] + H+ [cytoplasm] + ADP [cytoplasm]
   Genes: CNAG_00383

609. TR0000021
   Fe2+ [cytoplasm] <-> Fe2+ [extracellular]
   Genes: CNAG_06443 or CNAG_01727 or CNAG_00334 or CNAG_05199 or CNAG_01750

610. TO0000021
   Fe2+ [extracellular] -> Fe2+ [cytoplasm]
   Genes: CNAG_06241 or CNAG_06242 or CNAG_02958 or CNAG_02522 or CNAG_03595 or CNAG_06381 or CNAG_07368 or CNAG_02959

611. TR0000021
   Fe2+ [mitochondria] <-> Fe2+ [cytoplasm]
   Genes: CNAG_06443 or CNAG_01727 or CNAG_00334 or CNAG_05199 or CNAG_01750

612. TO0000021
   Fe2+ [cytoplasm] -> Fe2+ [mitochondria]
   Genes: CNAG_06241 or CNAG_06242 or CNAG_02958 or CNAG_02522 or CNAG_03595 or CNAG_06381 or CNAG_07368 or CNAG_02959

613. TI3000040
   H2O [mitochondria] + Fe2+ [mitochondria] + ATP [mitochondria] -> Orthophosphate [mitochondria] + H+ [mitochondria] + Fe2+ [cytoplasm] + ADP [mitochondria]
   Genes: CNAG_04358

614. TO3000349
   H2O [mitochondria] + Fe2+ [cytoplasm] + ATP [mitochondria] -> Orthophosphate [mitochondria] + H+ [mitochondria] + Fe2+ [mitochondria] + ADP [mitochondria]
   Genes: CNAG_04358

615. TZ5900018
   Octadecanoic acid [extracellular] + CoA [cytoplasm] + ATP [cytoplasm] -> Stearoyl-CoA [cytoplasm] + H+ [cytoplasm] + Diphosphate [cytoplasm] + AMP [cytoplasm]
   Genes: CNAG_06433 or CNAG_04485

616. TZ5900021
   Hexadecanoic acid [extracellular] + CoA [cytoplasm] + ATP [cytoplasm] -> Palmitoyl-CoA [cytoplasm] + H+ [cytoplasm] + Diphosphate [cytoplasm] + AMP [cytoplasm]
   Genes: CNAG_06433 or CNAG_04485

617. TZ5900021
   Hexadecanoic acid [cytoplasm] + CoA [peroxisome] + ATP [peroxisome] -> Palmitoyl-CoA [peroxisome] + H+ [peroxisome] + Diphosphate [peroxisome] + AMP [peroxisome]
   Genes: CNAG_06433 or CNAG_04485

618. TO3000350
   H2O [cytoplasm] + Cholesterol [extracellular] + ATP [cytoplasm] -> Orthophosphate [cytoplasm] + H+ [cytoplasm] + Cholesterol [cytoplasm] + ADP [cytoplasm]
   Genes: CNAG_06348 or CNAG_04098 or CNAG_07799 or CNAG_00796 or CNAG_00869 or CNAG_00730 or CNAG_06338

619. TI3000046
   H2O [cytoplasm] + Cholesterol [cytoplasm] + ATP [cytoplasm] -> Orthophosphate [cytoplasm] + H+ [cytoplasm] + Cholesterol [extracellular] + ADP [cytoplasm]
   Genes: CNAG_06348 or CNAG_04098 or CNAG_07799 or CNAG_00796 or CNAG_00869 or CNAG_00730 or CNAG_06338

620. TI3001238
   Sterol [cytoplasm] + H2O [cytoplasm] + ATP [cytoplasm] -> Sterol [extracellular] + Orthophosphate [cytoplasm] + H+ [cytoplasm] + ADP [cytoplasm]
   Genes: CNAG_06348 or CNAG_04098 or CNAG_07799 or CNAG_00796 or CNAG_00869 or CNAG_00730 or CNAG_06338

621. TO3000570
   Sterol [extracellular] + H2O [cytoplasm] + ATP [cytoplasm] -> Sterol [cytoplasm] + Orthophosphate [cytoplasm] + H+ [cytoplasm] + ADP [cytoplasm]
   Genes: CNAG_06348 or CNAG_04098 or CNAG_07799 or CNAG_00796 or CNAG_00869 or CNAG_00730 or CNAG_06338

622. T176
   Sterol [cytoplasm] <-> Sterol [mitochondria]

623. r_4225, EC 3.1.3.-
   Sterol [extracellular] + H2O [cytoplasm] + ATP [cytoplasm] <-> Sterol [cytoplasm] + Orthophosphate [cytoplasm] + H+ [cytoplasm] + ADP [cytoplasm]

624. TI3001289
   H2O [cytoplasm] + Dehydroepiandrosterone [cytoplasm] + ATP [cytoplasm] -> Orthophosphate [cytoplasm] + H+ [cytoplasm] + Dehydroepiandrosterone [extracellular] + ADP [cytoplasm]
   Genes: CNAG_06348 or CNAG_04098 or CNAG_07799 or CNAG_00796 or CNAG_00869 or CNAG_00730 or CNAG_06338

625. TO3000622
   H2O [cytoplasm] + Dehydroepiandrosterone [extracellular] + ATP [cytoplasm] -> Orthophosphate [cytoplasm] + H+ [cytoplasm] + Dehydroepiandrosterone [cytoplasm] + ADP [cytoplasm]
   Genes: CNAG_06348 or CNAG_04098 or CNAG_07799 or CNAG_00796 or CNAG_00869 or CNAG_00730 or CNAG_06338

626. TI3000282
   Phosphatidylethanolamine [cytoplasm] + H2O [cytoplasm] + ATP [cytoplasm] -> Phosphatidylethanolamine [extracellular] + Orthophosphate [cytoplasm] + H+ [cytoplasm] + ADP [cytoplasm]
   Genes: CNAG_06348 or CNAG_00383 or CNAG_04098 or CNAG_07799 or CNAG_05282 or CNAG_00796 or CNAG_00869 or CNAG_00730 or CNAG_06338

627. TO3001131
   Phosphatidylethanolamine [extracellular] + H2O [cytoplasm] + ATP [cytoplasm] -> Phosphatidylethanolamine [cytoplasm] + Orthophosphate [cytoplasm] + H+ [cytoplasm] + ADP [cytoplasm]
   Genes: CNAG_05282 or CNAG_00383 or CNAG_00796

628. TZ3101357
   Phosphatidylethanolamine [cytoplasm] + H2O [cytoplasm] + ATP [cytoplasm] -> Phosphatidylethanolamine [extracellular] + Orthophosphate [cytoplasm] + H+ [cytoplasm] + ADP [cytoplasm]
   Genes: CNAG_00383

629. TZ3100045
   Phosphatidylethanolamine [extracellular] + H2O [cytoplasm] + ATP [cytoplasm] -> Phosphatidylethanolamine [cytoplasm] + Orthophosphate [cytoplasm] + H+ [cytoplasm] + ADP [cytoplasm]
   Genes: CNAG_05282 or CNAG_00383

630. TI3000277
   Phosphatidate [cytoplasm] + H2O [cytoplasm] + ATP [cytoplasm] -> Phosphatidate [extracellular] + Orthophosphate [cytoplasm] + H+ [cytoplasm] + ADP [cytoplasm]
   Genes: CNAG_06348 or CNAG_00383 or CNAG_04098 or CNAG_07799 or CNAG_05282 or CNAG_00796 or CNAG_00869 or CNAG_00730 or CNAG_06338

631. TO3001126
   Phosphatidate [extracellular] + H2O [cytoplasm] + ATP [cytoplasm] -> Phosphatidate [cytoplasm] + Orthophosphate [cytoplasm] + H+ [cytoplasm] + ADP [cytoplasm]
   Genes: CNAG_05282 or CNAG_00383 or CNAG_00796

632. TZ3101352
   Phosphatidate [cytoplasm] + H2O [cytoplasm] + ATP [cytoplasm] -> Phosphatidate [extracellular] + Orthophosphate [cytoplasm] + H+ [cytoplasm] + ADP [cytoplasm]
   Genes: CNAG_00383

633. TZ3100040
   Phosphatidate [extracellular] + H2O [cytoplasm] + ATP [cytoplasm] -> Phosphatidate [cytoplasm] + Orthophosphate [cytoplasm] + H+ [cytoplasm] + ADP [cytoplasm]
   Genes: CNAG_05282 or CNAG_00383

634. T151
   Phosphatidate [cytoplasm] <-> Phosphatidate [endoplasmic reticulum]

635. TI3000278
   Phosphatidylcholine [cytoplasm] + H2O [cytoplasm] + ATP [cytoplasm] -> Phosphatidylcholine [extracellular] + Orthophosphate [cytoplasm] + H+ [cytoplasm] + ADP [cytoplasm]
   Genes: CNAG_06348 or CNAG_00383 or CNAG_04098 or CNAG_07799 or CNAG_05282 or CNAG_00796 or CNAG_00869 or CNAG_00730 or CNAG_06338

636. TO3001127
   Phosphatidylcholine [extracellular] + H2O [cytoplasm] + ATP [cytoplasm] -> Phosphatidylcholine [cytoplasm] + Orthophosphate [cytoplasm] + H+ [cytoplasm] + ADP [cytoplasm]
   Genes: CNAG_05282 or CNAG_00383 or CNAG_00796

637. TZ3101353
   Phosphatidylcholine [cytoplasm] + H2O [cytoplasm] + ATP [cytoplasm] -> Phosphatidylcholine [extracellular] + Orthophosphate [cytoplasm] + H+ [cytoplasm] + ADP [cytoplasm]
   Genes: CNAG_00383

638. TZ3100041
   Phosphatidylcholine [extracellular] + H2O [cytoplasm] + ATP [cytoplasm] -> Phosphatidylcholine [cytoplasm] + Orthophosphate [cytoplasm] + H+ [cytoplasm] + ADP [cytoplasm]
   Genes: CNAG_05282 or CNAG_00383

639. TZ3101440
   H2O [cytoplasm] + Cardiolipin [extracellular] + ATP [cytoplasm] -> Orthophosphate [cytoplasm] + H+ [cytoplasm] + Cardiolipin [cytoplasm] + ADP [cytoplasm]
   Genes: CNAG_05282

640. TZ3101483
   H2O [cytoplasm] + Cardiolipin [cytoplasm] + ATP [cytoplasm] -> Orthophosphate [cytoplasm] + H+ [cytoplasm] + Cardiolipin [extracellular] + ADP [cytoplasm]
   Genes: CNAG_00383

641. TZ3101444
   Sphingomyelin [extracellular] + H2O [cytoplasm] + ATP [cytoplasm] -> Sphingomyelin [cytoplasm] + Orthophosphate [cytoplasm] + H+ [cytoplasm] + ADP [cytoplasm]
   Genes: CNAG_05282

642. TZ3101487
   Sphingomyelin [cytoplasm] + H2O [cytoplasm] + ATP [cytoplasm] -> Sphingomyelin [extracellular] + Orthophosphate [cytoplasm] + H+ [cytoplasm] + ADP [cytoplasm]
   Genes: CNAG_00383

643. TZ3101431
   N-Acylsphingosine [extracellular] + H2O [cytoplasm] + ATP [cytoplasm] -> Orthophosphate [cytoplasm] + N-Acylsphingosine [cytoplasm] + H+ [cytoplasm] + ADP [cytoplasm]
   Genes: CNAG_05282

644. TZ3101474
   N-Acylsphingosine [cytoplasm] + H2O [cytoplasm] + ATP [cytoplasm] -> Orthophosphate [cytoplasm] + N-Acylsphingosine [extracellular] + H+ [cytoplasm] + ADP [cytoplasm]
   Genes: CNAG_00383

645. TI1000118
   Putrescine [cytoplasm] + H+ [cytoplasm] -> Putrescine [extracellular] + H+ [extracellular]
   Genes: CNAG_05119

646. TO2000118
   Putrescine [extracellular] + H+ [cytoplasm] -> Putrescine [cytoplasm] + H+ [extracellular]
   Genes: CNAG_03060

647. r_1251
   Putrescine [extracellular] + H+ [cytoplasm] <-> Putrescine [cytoplasm] + H+ [extracellular]

648. TO1000118
   Putrescine [extracellular] + H+ [extracellular] -> Putrescine [cytoplasm] + H+ [cytoplasm]
   Genes: CNAG_01535

649. TO0000027
   D-Glucose [extracellular] -> D-Glucose [cytoplasm]
   Genes: CNAG_04920 or CNAG_04931 or CNAG_06521 or CNAG_05336 or CNAG_05387 or CNAG_01835 or CNAG_06290

650. TI1000027
   H+ [cytoplasm] + D-Glucose [cytoplasm] -> H+ [extracellular] + D-Glucose [extracellular]
   Genes: CNAG_03438

651. TO1000027
   H+ [extracellular] + D-Glucose [extracellular] -> H+ [cytoplasm] + D-Glucose [cytoplasm]
   Genes: CNAG_03438 or CNAG_06963 or CNAG_03772 or CNAG_06290 or CNAG_04024

652. TI0000027
   D-Glucose [cytoplasm] -> D-Glucose [extracellular]
   Genes: CNAG_01835 or CNAG_04931 or CNAG_05336

653. TO0019001
   alpha-D-Glucose [extracellular] -> alpha-D-Glucose [cytoplasm]
   Genes: CNAG_04920 or CNAG_04931 or CNAG_06521 or CNAG_05336 or CNAG_05387 or CNAG_01835 or CNAG_06290

654. TI1019001
   H+ [cytoplasm] + alpha-D-Glucose [cytoplasm] -> H+ [extracellular] + alpha-D-Glucose [extracellular]
   Genes: CNAG_03438

655. TO1019001
   H+ [extracellular] + alpha-D-Glucose [extracellular] -> H+ [cytoplasm] + alpha-D-Glucose [cytoplasm]
   Genes: CNAG_03438 or CNAG_06963 or CNAG_03772 or CNAG_06290 or CNAG_04024

656. TI0019001
   alpha-D-Glucose [cytoplasm] -> alpha-D-Glucose [extracellular]
   Genes: CNAG_01835 or CNAG_04931 or CNAG_05336

657. TO0000190
   beta-D-Glucose [extracellular] -> beta-D-Glucose [cytoplasm]
   Genes: CNAG_04920 or CNAG_04931 or CNAG_06521 or CNAG_05336 or CNAG_05387 or CNAG_01835 or CNAG_06290

658. TI1000190
   H+ [cytoplasm] + beta-D-Glucose [cytoplasm] -> H+ [extracellular] + beta-D-Glucose [extracellular]
   Genes: CNAG_03438

659. TO1000190
   H+ [extracellular] + beta-D-Glucose [extracellular] -> H+ [cytoplasm] + beta-D-Glucose [cytoplasm]
   Genes: CNAG_03438 or CNAG_06963 or CNAG_03772 or CNAG_06290 or CNAG_04024

660. TI0000190
   beta-D-Glucose [cytoplasm] -> beta-D-Glucose [extracellular]
   Genes: CNAG_01835 or CNAG_04931 or CNAG_05336

661. TI2903774
   Orthophosphate [mitochondria] + L-Aspartate [cytoplasm] -> Orthophosphate [cytoplasm] + L-Aspartate [mitochondria]
   Genes: CNAG_04712

662. TO0000041
   L-Aspartate [extracellular] -> L-Aspartate [cytoplasm]
   Genes: CNAG_03845 or CNAG_04414 or CNAG_01497

663. TI1000041
   L-Aspartate [cytoplasm] + H+ [cytoplasm] -> L-Aspartate [extracellular] + H+ [extracellular]
   Genes: CNAG_01904

664. TO1000041
   L-Aspartate [extracellular] + H+ [extracellular] -> L-Aspartate [cytoplasm] + H+ [cytoplasm]
   Genes: CNAG_01904 or CNAG_07367 or CNAG_07902 or CNAG_05345 or CNAG_05737 or CNAG_07449 or CNAG_00597 or CNAG_01118 or CNAG_02539

665. TO2903036
   ITP [cytoplasm] + IDP [mitochondria] -> ITP [mitochondria] + IDP [cytoplasm]
   Genes: CNAG_02917

666. TO2903035
   ITP [mitochondria] + GDP [cytoplasm] -> ITP [cytoplasm] + GDP [mitochondria]
   Genes: CNAG_02917

667. T121
   ITP [cytoplasm] -> ITP [mitochondria]

668. TO2903032
   ITP [mitochondria] + GTP [cytoplasm] -> ITP [cytoplasm] + GTP [mitochondria]
   Genes: CNAG_02917

669. TI2903792
   ITP [mitochondria] + IDP [cytoplasm] -> ITP [cytoplasm] + IDP [mitochondria]
   Genes: CNAG_02917

670. TO2903034
   IDP [mitochondria] + GTP [cytoplasm] -> IDP [cytoplasm] + GTP [mitochondria]
   Genes: CNAG_02917

671. T116
   IDP [cytoplasm] -> IDP [mitochondria]

672. TO2903033
   IDP [mitochondria] + GDP [cytoplasm] -> IDP [cytoplasm] + GDP [mitochondria]
   Genes: CNAG_02917

673. T316
   IDP [mitochondria] -> IDP [cytoplasm]

674. TI3000511
   Leukotriene B4 [peroxisome] + H2O [peroxisome] + ATP [peroxisome] -> Orthophosphate [peroxisome] + Leukotriene B4 [cytoplasm] + H+ [peroxisome] + ADP [peroxisome]
   Genes: CNAG_02764 or CNAG_00796 or CNAG_02977

675. TO3000865
   Leukotriene B4 [cytoplasm] + H2O [peroxisome] + ATP [peroxisome] -> Orthophosphate [peroxisome] + Leukotriene B4 [peroxisome] + H+ [peroxisome] + ADP [peroxisome]
   Genes: CNAG_02764 or CNAG_00796

676. TI3000590
   Hexadecanoic acid [cytoplasm] + H2O [cytoplasm] + ATP [cytoplasm] -> Orthophosphate [cytoplasm] + Hexadecanoic acid [extracellular] + H+ [cytoplasm] + ADP [cytoplasm]
   Genes: CNAG_02764 or CNAG_00796

677. TO3000946
   Hexadecanoic acid [extracellular] + H2O [cytoplasm] + ATP [cytoplasm] -> Orthophosphate [cytoplasm] + Hexadecanoic acid [cytoplasm] + H+ [cytoplasm] + ADP [cytoplasm]
   Genes: CNAG_02764 or CNAG_00796

678. TO3000946
   Hexadecanoic acid [cytoplasm] + H2O [peroxisome] + ATP [peroxisome] -> Orthophosphate [peroxisome] + Hexadecanoic acid [peroxisome] + H+ [peroxisome] + ADP [peroxisome]
   Genes: CNAG_02764 or CNAG_00796

679. TI3000590
   Hexadecanoic acid [peroxisome] + H2O [peroxisome] + ATP [peroxisome] -> Orthophosphate [peroxisome] + Hexadecanoic acid [cytoplasm] + H+ [peroxisome] + ADP [peroxisome]
   Genes: CNAG_02764 or CNAG_00796

680. T112
   Hexadecanoic acid [cytoplasm] -> Hexadecanoic acid [endoplasmic reticulum]

681. TO3000932
   Octadecanoic acid [extracellular] + H2O [cytoplasm] + ATP [cytoplasm] -> Orthophosphate [cytoplasm] + Octadecanoic acid [cytoplasm] + H+ [cytoplasm] + ADP [cytoplasm]
   Genes: CNAG_02764 or CNAG_00796

682. TI3000576
   Octadecanoic acid [cytoplasm] + H2O [cytoplasm] + ATP [cytoplasm] -> Orthophosphate [cytoplasm] + Octadecanoic acid [extracellular] + H+ [cytoplasm] + ADP [cytoplasm]
   Genes: CNAG_02764 or CNAG_00796

683. T145
   Octadecanoic acid [cytoplasm] -> Octadecanoic acid [endoplasmic reticulum]

684. TI3000561
   Thromboxane A2 [cytoplasm] + H2O [cytoplasm] + ATP [cytoplasm] -> Thromboxane A2 [extracellular] + Orthophosphate [cytoplasm] + H+ [cytoplasm] + ADP [cytoplasm]
   Genes: CNAG_02764 or CNAG_00796

685. TO3000917
   Thromboxane A2 [extracellular] + H2O [cytoplasm] + ATP [cytoplasm] -> Thromboxane A2 [cytoplasm] + Orthophosphate [cytoplasm] + H+ [cytoplasm] + ADP [cytoplasm]
   Genes: CNAG_02764 or CNAG_00796

686. TI3000562
   H2O [mitochondria] + Farnesoic acid [mitochondria] + ATP [mitochondria] -> Orthophosphate [mitochondria] + H+ [mitochondria] + Farnesoic acid [cytoplasm] + ADP [mitochondria]
   Genes: CNAG_02764 or CNAG_00796

687. TO3000918
   H2O [mitochondria] + Farnesoic acid [cytoplasm] + ATP [mitochondria] -> Orthophosphate [mitochondria] + H+ [mitochondria] + Farnesoic acid [mitochondria] + ADP [mitochondria]
   Genes: CNAG_02764 or CNAG_00796

688. TI3000684
   H2O [peroxisome] + ATP [peroxisome] + 6-Hydroxyhexanoic acid [peroxisome] -> Orthophosphate [peroxisome] + H+ [peroxisome] + ADP [peroxisome] + 6-Hydroxyhexanoic acid [cytoplasm]
   Genes: CNAG_02764 or CNAG_00796

689. TO3001043
   H2O [peroxisome] + ATP [peroxisome] + 6-Hydroxyhexanoic acid [cytoplasm] -> Orthophosphate [peroxisome] + H+ [peroxisome] + ADP [peroxisome] + 6-Hydroxyhexanoic acid [peroxisome]
   Genes: CNAG_02764 or CNAG_00796

690. T244
   6-Hydroxyhexanoic acid [peroxisome] -> 6-Hydroxyhexanoic acid [cytoplasm]

691. TI3000517
   H2O [peroxisome] + ATP [peroxisome] + 8-[(1S,2S)-3-Oxo-2-{(Z)-pent-2-enyl}cyclopentyl]octanoate [peroxisome] -> Orthophosphate [peroxisome] + H+ [peroxisome] + ADP [peroxisome] + 8-[(1S,2S)-3-Oxo-2-{(Z)-pent-2-enyl}cyclopentyl]octanoate [cytoplasm]
   Genes: CNAG_02764 or CNAG_00796

692. TO3000872
   H2O [peroxisome] + ATP [peroxisome] + 8-[(1S,2S)-3-Oxo-2-{(Z)-pent-2-enyl}cyclopentyl]octanoate [cytoplasm] -> Orthophosphate [peroxisome] + H+ [peroxisome] + ADP [peroxisome] + 8-[(1S,2S)-3-Oxo-2-{(Z)-pent-2-enyl}cyclopentyl]octanoate [peroxisome]
   Genes: CNAG_02764 or CNAG_00796

693. TI3000504
   H2O [cytoplasm] + ATP [cytoplasm] + (9Z)-Octadecenoic acid [cytoplasm] -> Orthophosphate [cytoplasm] + H+ [cytoplasm] + ADP [cytoplasm] + (9Z)-Octadecenoic acid [extracellular]
   Genes: CNAG_02764 or CNAG_00796

694. TO3000858
   H2O [cytoplasm] + ATP [cytoplasm] + (9Z)-Octadecenoic acid [extracellular] -> Orthophosphate [cytoplasm] + H+ [cytoplasm] + ADP [cytoplasm] + (9Z)-Octadecenoic acid [cytoplasm]
   Genes: CNAG_02764 or CNAG_00796

695. TI3000620
   Phosphatidylglycerol [mitochondria] + H2O [mitochondria] + ATP [mitochondria] -> Phosphatidylglycerol [cytoplasm] + Orthophosphate [mitochondria] + H+ [mitochondria] + ADP [mitochondria]
   Genes: CNAG_02764 or CNAG_00796

696. TO3000977
   Phosphatidylglycerol [cytoplasm] + H2O [mitochondria] + ATP [mitochondria] -> Phosphatidylglycerol [mitochondria] + Orthophosphate [mitochondria] + H+ [mitochondria] + ADP [mitochondria]
   Genes: CNAG_02764 or CNAG_00796

697. TI3000628
   Phosphatidylglycerol [mitochondria] + H2O [mitochondria] + ATP [mitochondria] -> Phosphatidylglycerol [cytoplasm] + Orthophosphate [mitochondria] + H+ [mitochondria] + ADP [mitochondria]
   Genes: CNAG_02764 or CNAG_00796

698. TO3000986
   Phosphatidylglycerol [cytoplasm] + H2O [mitochondria] + ATP [mitochondria] -> Phosphatidylglycerol [mitochondria] + Orthophosphate [mitochondria] + H+ [mitochondria] + ADP [mitochondria]
   Genes: CNAG_02764 or CNAG_00796

699. TO3000955
   Linoleate [extracellular] + H2O [cytoplasm] + ATP [cytoplasm] -> Orthophosphate [cytoplasm] + Linoleate [cytoplasm] + H+ [cytoplasm] + ADP [cytoplasm]
   Genes: CNAG_02764 or CNAG_00796

700. TI3000599
   Linoleate [cytoplasm] + H2O [cytoplasm] + ATP [cytoplasm] -> Orthophosphate [cytoplasm] + Linoleate [extracellular] + H+ [cytoplasm] + ADP [cytoplasm]
   Genes: CNAG_02764 or CNAG_00796

701. TR2000193
   H+ [cytoplasm] + Adenylyl sulfate [mitochondria] <-> H+ [mitochondria] + Adenylyl sulfate [cytoplasm]
   Genes: CNAG_01529

702. TR2900010
   Orthophosphate [mitochondria] + Adenylyl sulfate [cytoplasm] <-> Orthophosphate [cytoplasm] + Adenylyl sulfate [mitochondria]
   Genes: CNAG_01529

703. TI2903703
   dUMP [mitochondria] + dTTP [cytoplasm] -> dUMP [cytoplasm] + dTTP [mitochondria]
   Genes: CNAG_01288

704. TO2902879
   dTTP [mitochondria] + dTDP [cytoplasm] -> dTTP [cytoplasm] + dTDP [mitochondria]
   Genes: CNAG_01288

705. TO2902878
   UTP [cytoplasm] + dTDP [mitochondria] -> UTP [mitochondria] + dTDP [cytoplasm]
   Genes: CNAG_01288

706. T372
   UTP [mitochondria] -> UTP [cytoplasm]

707. TI2903716
   UTP [cytoplasm] + CTP [mitochondria] -> UTP [mitochondria] + CTP [cytoplasm]
   Genes: CNAG_01288

708. TO2903015
   UTP [cytoplasm] + dTTP [mitochondria] -> UTP [mitochondria] + dTTP [cytoplasm]
   Genes: CNAG_01288

709. TI2903712
   dTTP [cytoplasm] + dCMP [mitochondria] -> dTTP [mitochondria] + dCMP [cytoplasm]
   Genes: CNAG_01288

710. T285
   dTTP [mitochondria] -> dTTP [cytoplasm]

711. TI2903709
   dTTP [cytoplasm] + dAMP [mitochondria] -> dTTP [mitochondria] + dAMP [cytoplasm]
   Genes: CNAG_01288

712. TI2903659
   dTTP [cytoplasm] + dTDP [mitochondria] -> dTTP [mitochondria] + dTDP [cytoplasm]
   Genes: CNAG_01288

713. TI2903717
   dTDP [cytoplasm] + CTP [mitochondria] -> dTDP [mitochondria] + CTP [cytoplasm]
   Genes: CNAG_01288

714. TI2903658
   dTTP [cytoplasm] + CTP [mitochondria] -> dTTP [mitochondria] + CTP [cytoplasm]
   Genes: CNAG_01288

715. TI0011715
   1-Phosphatidyl-D-myo-inositol [cytoplasm] -> 1-Phosphatidyl-D-myo-inositol [extracellular]
   Genes: CNAG_01055

716. TO0011715
   1-Phosphatidyl-D-myo-inositol [extracellular] -> 1-Phosphatidyl-D-myo-inositol [cytoplasm]
   Genes: CNAG_01055

717. T19
   1-Phosphatidyl-D-myo-inositol [cytoplasm] -> 1-Phosphatidyl-D-myo-inositol [endoplasmic reticulum]

718. TI0000121
   myo-Inositol [cytoplasm] -> myo-Inositol [extracellular]
   Genes: CNAG_00867 or CNAG_05377 or CNAG_05381 or CNAG_05667 or CNAG_00097

719. TO0000121
   myo-Inositol [extracellular] -> myo-Inositol [cytoplasm]
   Genes: CNAG_00867 or CNAG_05377 or CNAG_05381 or CNAG_05667 or CNAG_00097

720. TO1000121
   myo-Inositol [extracellular] + H+ [extracellular] -> myo-Inositol [cytoplasm] + H+ [cytoplasm]
   Genes: CNAG_00867 or CNAG_00864 or CNAG_04552

721. TI2903728
   L-Palmitoylcarnitine [cytoplasm] + L-Carnitine [mitochondria] -> L-Palmitoylcarnitine [mitochondria] + L-Carnitine [cytoplasm]
   Genes: CNAG_00499

722. T333
   L-Palmitoylcarnitine [mitochondria] -> L-Palmitoylcarnitine [cytoplasm]

723. TI2903652
   O-Acetylcarnitine [cytoplasm] + L-Carnitine [mitochondria] -> O-Acetylcarnitine [mitochondria] + L-Carnitine [cytoplasm]
   Genes: CNAG_00499

724. T344
   O-Acetylcarnitine [mitochondria] -> O-Acetylcarnitine [cytoplasm]

725. T78
   Decanoyl-CoA [cytoplasm] <-> Decanoyl-CoA [mitochondria]

726. T276
   Decanoyl-CoA [mitochondria] -> Decanoyl-CoA [cytoplasm]

Subsystem: Transport reaction